Pathway: ATP-dependent chromatin remodeling - Temnothorax longispinosus
KEGG pathway tln03082
Organism: Temnothorax longispinosus (Eukaryotes > Animals > Insects > Hymenoptera)
Genes are placed on KEGG's reference pathway by orthology. The organism may not use every step.
Only part of this genome's gene assignments is listed here.
Class: Genetic Information Processing > Chromosome

[Genes]
  Chrac-14 (139821124): (RefSeq) DNA polymerase epsilon subunit 3 [K02326; EC 2.7.7.7]
  Pont (139815714): RuvB-like protein 1 [K04499; EC 5.6.2.4]
  Uch-l5 (139818394): ubiquitin carboxyl-terminal hydrolase L5 [K05610; EC 3.4.19.12]
  139816693: actin related protein 1 [K05692]
  139820128: actin, muscle [K05692]
  139820129: actin-5, muscle-specific [K05692]
  Hdac1 (139813318): histone deacetylase 1/2 [K06067; EC 3.5.1.98]
  139823891: histone deacetylase 1/2 [K06067; EC 3.5.1.98]
  Nipped-a (139814555): transformation/transcription domain-associated protein [K08874]
  139816772: transcription factor YY [K09201]
  Caf1-55 (139814689): histone-binding protein RBBP4 [K10752]
  139812826: histone H2A [K11251]
  139820707: histone H2A [K11251]
  Tip60 (139811746): histone acetyltransferase HTATIP [K11304; EC 2.3.1.48]
  Brd8 (139807936): bromodomain-containing protein 8 [K11321]
  E(pc) (139823050): enhancer of polycomb-like protein [K11322]
  Dmap1 (139825379): DNA methyltransferase 1-associated protein 1 [K11324]
  Rept (139811282): RuvB-like protein 2 [K11338; EC 5.6.2.3]
  Mrg15 (139820363): mortality factor 4-like protein 1 [K11339]
  Gas41 (139808801): YEATS domain-containing protein 4 [K11341]
  Mrgbp (139809324): MRG-binding protein [K11343]
  Eaf6 (139814222): chromatin modification-related protein EAF6 [K11344]
  Mbd-like (139818616): methyl-CpG-binding domain protein 2 [K11590]
  Brm (139810202): SWI/SNF-related matrix-associated actin-dependent regulator of chromatin subfamily A member 2/4 [K11647; EC 5.6.2.-]
  Snr1 (139818066): SWI/SNF-related matrix-associated actin-dependent regulator of chromatin subfamily B member 1 [K11648]
  Mor (139809079): SWI/SNF-related matrix-associated actin-dependent regulator of chromatin subfamily C [K11649]
  Bap60 (139814879): SWI/SNF-related matrix-associated actin-dependent regulator of chromatin subfamily D [K11650]
  139817323: SWI/SNF-related matrix-associated actin-dependent regulator of chromatin subfamily E member 1 [K11651]
  139817106: actin-like protein 6B [K11652]
  Bap55 (139823023): actin-like protein 6B [K11652]
  Osa (139825291): AT-rich interactive domain-containing protein 1 [K11653]
  Acf (139817167): bromodomain adjacent to zinc finger domain protein 1A [K11655]
  Chrac-16 (139821217): chromatin accessibility complex protein 1 [K11656]
  139810434: remodeling and spacing factor 1 [K11657]
  Mta1-like (139812715): metastasis-associated protein MTA [K11660]
  Dom (139819543): helicase SRCAP/SWR1 [K11661; EC 5.6.2.-]
  Arp6 (139823411): actin-related protein 6 [K11662]
  139813535: zinc finger HIT domain-containing protein 1 [K11663]
  Ino80 (139811167): chromatin-remodeling ATPase INO80 [K11665; EC 5.6.2.-]
  139812002: INO80 complex subunit C [K11667]
  L(3)l1231 (139819700): INO80 complex subunit D [K11668]
  Nfrkb (139812468): nuclear factor related to kappa-B-binding protein [K11671]
  Arp5 (139812202): actin-related protein 5 [K11672]
  Arp8 (139816128): actin-related protein 8 [K11673]
  Rcd5 (139815930): microspherule protein 1 [K11674]
  Nurf-38 (139810187): nucleosome-remodeling factor 38 kDa subunit [K11726; EC 3.6.1.1]
  Polybromo (139815351): protein polybromo-1 [K11757]
  Bap170 (139819373): AT-rich interactive domain-containing protein 2 [K11765]
  D4 (139808962): zinc finger protein ubi-d4 [K13196]
  Simj (139812586): transcriptional repressor p66 [K23194]
  Bcl7-like (139809359): B-cell CLL/lymphoma 7 protein [K25605]
  139813552: cat eye syndrome critical region protein 2 [K25830]
